PlantSEED subsystem: Detoxification

Organism: Citrus clementina. PlantSEED functional roles with their genes and reactions; genes were assigned by protein similarity to curated Arabidopsis enzymes.

Catalase (EC 1.11.1.6)
  genes: Ciclev10000948m, Ciclev10000951m
  2 H2O2 => 2 H2O + O2

Class: Other

MetaCyc pathways covered: superoxide radicals degradation